One subsystem of EMBL GEMs Lacinutrix mariniflava AKS432, a genome-scale metabolic model of Lacinutrix mariniflava AKS432: 7 reactions and 3 genes.
The model file names no subsystems; reactions are grouped by the subsystem or pathway that their identifiers have in BiGG, VMH, KEGG or MetaCyc, so a group may be only a fragment of its pathway.

1. 4 hydroxyphenylacetate 3 monooxygenase FADH2, EC 1.14.14.9
   FADH2 + O2 + 4-Hydroxyphenylacetate → FAD + H2O + 3-4-Dihydroxyphenylacetate  (cytosol)

2. 3 4 dihydroxyphenylacetate 2 3 dioxygenase, EC 1.13.11.15
   O2 + 3-4-Dihydroxyphenylacetate → H+ + 2-Hydroxy-5-carboxymethylmuconate-Semialdehyde  (cytosol)

3. 4 carboxy 2 hydroxymuconate 6 semialdehyde dehydrogenase, EC 1.2.1.60
   H2O + NAD+ + 2-Hydroxy-5-carboxymethylmuconate-Semialdehyde → 2 H+ + NADH + 5-Carboxymethyl-2-hydroxymuconate  (cytosol)
   Genes: WP_055446833.1

4. 5 carboxymethyl 2 hydroxymuconate delta isomerase, EC 5.3.3.10
   5-Carboxymethyl-2-hydroxymuconate → 5-Carboxy-2-oxohept-3-enedioate  (cytosol)
   Genes: WP_055447403.1

5. 5 carboxy 2 oxohept 3 enedioate decarboxylation
   H+ + 5-Carboxy-2-oxohept-3-enedioate → CO2 + 2-Hydroxyhepta-2-4-dienedioate  (cytosol)
   Genes: WP_055448835.1

6. 2hh24dd hydratase
   H2O + 2-Hydroxyhepta-2-4-dienedioate → 4-Hydroxy-2-ketopimelate  (cytosol)

7. 4h2kpi Lyase, EC 4.1.2.52
   4-Hydroxy-2-ketopimelate → Pyruvate + Succinic semialdehyde  (cytosol)

Subsystem: 4 hydroxyphenylacetate catabolism